Folate transport and metabolism - Acinetobacter indicus
KEGG pathway aid04981
Organism: Acinetobacter indicus (Prokaryotes > Bacteria > other Gammaproteobacteria > Acinetobacter)
The steps and any description are KEGG's general ones. This genome's genes are matched to them by orthology.
Class: Organismal Systems > Digestive system

## Genes
CTZ23_04570: 5-formyltetrahydrofolate cyclo-ligase [K01934; EC 6.3.3.2]
CTZ23_02195: dihydrofolate reductase [K00287; EC 1.5.1.3]
CTZ23_05075: serine hydroxymethyltransferase [K00600; EC 2.1.2.1]
CTZ23_02225: thymidylate synthase [K00560; EC 2.1.1.45]
CTZ23_04245: methionine synthase [K00548; EC 2.1.1.13]
